phaeogem Pylaiella littoralis: glutathione-mediated detoxification II
Organism: Pylaiella littoralis
4 reactions and 41 genes.

reaction | equation | compartment | EC | gene rule | PMID
GSHTRAN-RXN | glutathione + RX -> a glutathione-S-conjugate + Halide | cytosol | - | (P_littoralis_Contig35_216_1) or (P_littoralis_Contig192_22_2) or (P_littoralis_Contig871_26_1) or (P_littoralis_Contig2_151_1) or (P_littoralis_Contig392_36_2) or (P_littoralis_Contig6_229_2) or (P_littoralis_Contig43_127_1) or (P_littoralis_Contig74_53_1) or (P_littoralis_Contig583_3_3 and P_littoralis_Contig583_7_1 and P_littoralis_Contig583_5_1) or (P_littoralis_Contig151_45_1) or (P_littoralis_Contig206_23_7) or (P_littoralis_Contig217_74_1) or (P_littoralis_Contig464_44_6) or (P_littoralis_Contig253_33_1) or (P_littoralis_Contig411_59_1) or (P_littoralis_Contig306_47_2) or (P_littoralis_Contig716_1_1) or (P_littoralis_Contig492_34_1) or (P_littoralis_Contig147_42_1) or (P_littoralis_Contig339_48_3) or (P_littoralis_Contig652_26_1) or (P_littoralis_Contig143_31_1) or (P_littoralis_Contig71_156_2) or (P_littoralis_Contig85_55_1) or (P_littoralis_Contig52_6_2) or (P_littoralis_Contig132_78_1) or (P_littoralis_Contig630_1_1 and P_littoralis_Contig262_69_2 and P_littoralis_Contig11_88_4 and P_littoralis_Contig152_46_6) or (P_littoralis_Contig306_47_2 and P_littoralis_Contig871_26_1 and P_littoralis_Contig716_1_1) | -
RXN-6641 | a glutathione-S-conjugate + H2O -> an (L-cysteinylglycine)-S-conjugate + L-glutamate | cytosol | - | (P_littoralis_Contig75_92_4) or (P_littoralis_Contig979_1_1) | -
L-cysteine-S-conjugate thiol-lyase (deaminating) | an L-cysteine-S-conjugate + H2O -> a thiol + pyruvate + ammonium | cytosol | - | (P_littoralis_Contig1455_3_1) or (P_littoralis_Contig196_36_1) or (P_littoralis_Contig72_59_1) or (P_littoralis_Contig256_47_6) or (P_littoralis_Contig303_30_2) or (P_littoralis_Contig10_220_3) | -
thiol S-methyltransferase | S-adenosyl-L-methionine + a thiol -> S-adenosyl-L-homocysteine + a methyl thioether + H+ | cytosol | - | P_littoralis_Contig595_12_2 | -